MapMan bin: Carbohydrate metabolism > sucrose metabolism > biosynthesis > cytosolic UDP-glucose pyrophosphorylase
Species: Hordeum vulgare
Database: MapMan bin assignment (PLAZA 5.0)
Identifier: 3.1.2.6
Parent bin: Carbohydrate metabolism > sucrose metabolism > biosynthesis

Genes assigned to this bin (2):
- Horvu_MOREX_5H01G521200
- Horvu_MOREX_6H01G057300
